Nucleotide interconversion in Bacteroides ovatus ERR1204053
Subsystem of AGORA2 Bacteroides ovatus ERR1204053, a genome-scale metabolic model of Bacteroides ovatus ERR1204053, version 2.01. It holds 54 reactions and 30 genes.

1. 2,3-Cyclic UMP 3-nucleotidohydrolase, EC 3.1.4.16
   2,3-cyclic UMP(1-) + Water => 3-UMP(2-) + proton  (cytosol)
   Genes: ERR1204053.contigs.RAST.CDS.2533
   MetaNetX MNXR34

2. 2,3-Cyclic CMP 3-nucleotidohydrolase, EC 3.1.4.16
   2,3-Cyclic CMP + Water => 3-cmp + proton  (cytosol)
   Genes: ERR1204053.contigs.RAST.CDS.2533
   MetaNetX MNXR35

3. 2,3-Cyclic AMP 3-nucleotidohydrolase, EC 3.1.4.16
   2,3-Cyclic AMP + Water => 3-AMP(2-) + proton  (cytosol)
   Genes: ERR1204053.contigs.RAST.CDS.2533
   MetaNetX MNXR36

4. 2,3-Cyclic GMP 3-nucleotidohydrolase, EC 3.1.4.16
   2,3-Cyclic GMP + Water => 3-GMP + proton  (cytosol)
   Genes: ERR1204053.contigs.RAST.CDS.2533
   MetaNetX MNXR37

5. Adenylate Kinase, EC 2.7.4.3
   AMP + ATP <=> 2 ADP  (cytosol)
   Genes: ERR1204053.contigs.RAST.CDS.682
   Rhea 12976; KEGG R00127; MetaNetX MNXR95450

6. Adenylate Cyclase, EC 4.6.1.1
   ATP => 3,5-cyclic AMP(1-) + Diphosphate  (cytosol)
   Genes: ERR1204053.contigs.RAST.CDS.3909 or ERR1204053.contigs.RAST.CDS.3909
   Rhea 15392; KEGG R00089; MetaNetX MNXR95444

7. ADPribose Diphosphatase, EC 3.6.1.13
   ADPribose + Water => AMP + 2 proton + alpha-D-Ribose 5-phosphate  (cytosol)
   Genes: ERR1204053.contigs.RAST.CDS.1514
   MetaNetX MNXR95480

8. Adenylosuccinate Synthase, EC 6.3.4.4
   L-aspartate + GTP + IMP => N6-(1,2-Dicarboxyethyl)-AMP + GDP + 2 proton + hydrogenphosphate  (cytosol)
   Genes: ERR1204053.contigs.RAST.CDS.1505
   Rhea 15756; KEGG R01135; MetaNetX MNXR95495

9. AMP nucleosidase, EC 3.2.2.4
   AMP + Water => Adenine + alpha-D-Ribose 5-phosphate  (cytosol)
   Genes: ERR1204053.contigs.RAST.CDS.3284
   MetaNetX MNXR68363

10. Purine-Nucleoside Phosphorylase (Adenosine), EC 2.4.2.1
   Adenosine + hydrogenphosphate <=> Adenine + alpha-D-Ribose 1-phosphate  (cytosol)
   Genes: ERR1204053.contigs.RAST.CDS.159 or ERR1204053.contigs.RAST.CDS.1110
   Rhea 27645; KEGG R01561; MetaNetX MNXR103343

11. Purine-Nucleoside Phosphorylase (Xanthosine), EC 2.4.2.-, 2.4.2.1
   hydrogenphosphate + xanthosine <=> alpha-D-Ribose 1-phosphate + Xanthine  (cytosol)
   Genes: ERR1204053.contigs.RAST.CDS.1110 or ERR1204053.contigs.RAST.CDS.159
   Rhea 27641; KEGG R02297; MetaNetX MNXR103349

12. 3, 5-Bisphosphate Nucleotidase, EC 3.1.3.7, 3.1.3.97
   Water + adenosine 3,5-bismonophosphate(4-) => AMP + hydrogenphosphate  (cytosol)
   Genes: ERR1204053.contigs.RAST.CDS.976
   Rhea 10043; KEGG R00188; MetaNetX MNXR96321

13. ATPcytidine 5-Phosphotransferase, EC 2.7.1.213, 2.7.1.48
   ATP + Cytidine => ADP + CMP + proton  (cytosol)
   Genes: ERR1204053.contigs.RAST.CDS.1472 or ERR1204053.contigs.RAST.CDS.3776
   Rhea 24677; KEGG R00513; MetaNetX MNXR97041

14. cytidine kinase (GTP), EC 2.7.1.213, 2.7.1.48
   Cytidine + GTP => CMP + GDP + proton  (cytosol)
   Genes: ERR1204053.contigs.RAST.CDS.1472 or ERR1204053.contigs.RAST.CDS.3776
   Rhea 28165; KEGG R00517; MetaNetX MNXR97042

15. Cytidylate Kinase (CMP), EC 2.7.4.14, 2.7.4.25
   ATP + CMP <=> ADP + CDP  (cytosol)
   Genes: ERR1204053.contigs.RAST.CDS.3633 or ERR1204053.contigs.RAST.CDS.183
   Rhea 11603; KEGG R00512; MetaNetX MNXR97047

16. Nucleoside-Diphosphate Kinase (ATP:CDP), EC 2.7.4.6
   ATP + CDP <=> ADP + CTP  (cytosol)
   Genes: ERR1204053.contigs.RAST.CDS.2954
   Rhea 25240; KEGG R00570; MetaNetX MNXR101936

17. ribonucleoside-triphosphate reductase (CTP), EC 1.17.4.2
   CTP + Reduced thioredoxin => dCTP + Water + Oxidized thioredoxin  (cytosol)
   Genes: ERR1204053.contigs.RAST.CDS.3483 or ERR1204053.contigs.RAST.CDS.2336
   KEGG R02022; MetaNetX MNXR104076

18. Nucleoside-Diphosphate Kinase (ATP:dCDP), EC 2.7.4.6
   ATP + dCDP <=> ADP + dCTP  (cytosol)
   Genes: ERR1204053.contigs.RAST.CDS.2954
   Rhea 27681; KEGG R02326; MetaNetX MNXR101939

19. Cytidylate Kinase (dCMP), EC 2.7.4.13, 2.7.4.14, 2.7.4.25
   ATP + dCMP <=> ADP + dCDP  (cytosol)
   Genes: ERR1204053.contigs.RAST.CDS.3633 or ERR1204053.contigs.RAST.CDS.183
   Rhea 25097; KEGG R01665; MetaNetX MNXR97053

20. Deoxyguanylate Kinase (dGMP:ATP), EC 2.7.4.12, 2.7.4.13, 2.7.4.8
   ATP + dGMP <=> ADP + dGDP  (cytosol)
   Genes: ERR1204053.contigs.RAST.CDS.3467
   Rhea 12700; KEGG R02090; MetaNetX MNXR97320

21. Nucleoside-Diphosphate Kinase (ATP:dGDP), EC 2.7.4.6
   ATP + dGDP <=> ADP + dGTP  (cytosol)
   Genes: ERR1204053.contigs.RAST.CDS.2954
   Rhea 27693; KEGG R01857; MetaNetX MNXR96118

22. Nucleoside triphosphate tripolyhydrolase, EC 3.1.5.1
   dGTP + Water => Deoxyguanosine + triphosphate(5-)  (cytosol)
   Genes: ERR1204053.contigs.RAST.CDS.300
   MetaNetX MNXR69563

23. adenylate kinase (Inorganic triphosphate), EC 2.7.4.3
   AMP + triphosphate(5-) <=> ADP + Diphosphate  (cytosol)
   Genes: ERR1204053.contigs.RAST.CDS.682
   MetaNetX MNXR480

24. Deoxyuridine Kinase (ATP:Deoxyuridine), EC 2.7.1.145, 2.7.1.21
   ATP + Deoxyuridine => ADP + dUMP + proton  (cytosol)
   Genes: ERR1204053.contigs.RAST.CDS.2119
   Rhea 28209; KEGG R02099; MetaNetX MNXR97817

25. Thymidylate Synthase, EC 2.1.1.45
   dUMP + 5,10-Methylenetetrahydrofolate => 7,8-Dihydrofolate + dTMP  (cytosol)
   Genes: ERR1204053.contigs.RAST.CDS.3571
   KEGG R02101; MetaNetX MNXR104889

26. DTMP Kinase, EC 2.7.4.12, 2.7.4.13, 2.7.4.9
   ATP + dTMP => ADP + dTDP  (cytosol)
   Rhea 13520; KEGG R02094; MetaNetX MNXR97804

27. Nucleoside-Diphosphate Kinase (ATP:dTDP), EC 2.7.4.6
   ATP + dTDP <=> ADP + dTTP  (cytosol)
   Genes: ERR1204053.contigs.RAST.CDS.2954
   Rhea 27685; KEGG R02093; MetaNetX MNXR101937

28. Deoxyuridine Phosphorylase, EC 2.4.2.1, 2.4.2.2, 2.4.2.3, 2.4.2.4
   Deoxyuridine + hydrogenphosphate <=> 2-Deoxy-D-ribose 1-phosphate + uracil  (cytosol)
   Genes: ERR1204053.contigs.RAST.CDS.1110 or ERR1204053.contigs.RAST.CDS.159
   Rhea 22827; KEGG R02484; MetaNetX MNXR97818

29. IMP Dehydrogenase, EC 1.1.1.205
   Water + IMP + Nicotinamide adenine dinucleotide => proton + Nicotinamide adenine dinucleotide - reduced + Xanthosine 5-phosphate  (cytosol)
   Genes: ERR1204053.contigs.RAST.CDS.433
   Rhea 11711; KEGG R01130; MetaNetX MNXR100830

30. GMP Synthase, EC 6.3.5.2
   ATP + L-glutamine + Water + Xanthosine 5-phosphate => AMP + L-glutamate + GMP + 2 proton + Diphosphate  (cytosol)
   Genes: ERR1204053.contigs.RAST.CDS.2060 or ERR1204053.contigs.RAST.CDS.4869
   Rhea 11683; KEGG R01231; MetaNetX MNXR100384

31. Guanylate Kinase (GMP:ATP), EC 2.7.4.8
   ATP + GMP <=> ADP + GDP  (cytosol)
   Genes: ERR1204053.contigs.RAST.CDS.3467
   Rhea 20783; KEGG R00332; MetaNetX MNXR100144

32. guanylate kinase (GMPdATP), EC 2.7.4.8
   dATP + GMP <=> dADP + GDP  (cytosol)
   Genes: ERR1204053.contigs.RAST.CDS.3467
   MetaNetX MNXR69139

33. Nucleoside-Diphosphate Kinase (ATP:dADP), EC 2.7.4.6
   ATP + dADP <=> ADP + dATP  (cytosol)
   Genes: ERR1204053.contigs.RAST.CDS.2954
   Rhea 27677; KEGG R01137; MetaNetX MNXR101940

34. ATP:AMP Phosphotransferase Ec:2.7.4.11
   ATP + dAMP(2-) <=> ADP + dADP  (cytosol)
   Genes: ERR1204053.contigs.RAST.CDS.682
   MetaNetX MNXR68634

35. 5-Nucleotidase (GMP), EC 3.1.3.5
   GMP + Water => Guanosine + hydrogenphosphate  (cytosol)
   Genes: ERR1204053.contigs.RAST.CDS.550 or ERR1204053.contigs.RAST.CDS.2533 or ERR1204053.contigs.RAST.CDS.551
   Rhea 27717; KEGG R01227; MetaNetX MNXR100381

36. 5-Nucleotidase (XMP), EC 3.1.3.5
   Water + Xanthosine 5-phosphate => hydrogenphosphate + xanthosine  (cytosol)
   Genes: ERR1204053.contigs.RAST.CDS.550 or ERR1204053.contigs.RAST.CDS.2533 or ERR1204053.contigs.RAST.CDS.551
   Rhea 28533; KEGG R02719; MetaNetX MNXR102029

37. Nucleoside-Diphosphate Kinase (ATP:GDP), EC 2.7.4.6
   ATP + GDP <=> ADP + GTP  (cytosol)
   Genes: ERR1204053.contigs.RAST.CDS.2954
   Rhea 27689; KEGG R00330; MetaNetX MNXR96119

38. Nucleoside-Diphosphate Kinase (ATP:UDP), EC 2.7.4.6
   ATP + UDP <=> ADP + UTP  (cytosol)
   Genes: ERR1204053.contigs.RAST.CDS.2954
   Rhea 25101; KEGG R00156; MetaNetX MNXR101935

39. CTP Synthase (NH3), EC 6.3.4.2
   ATP + Ammonium + UTP => ADP + CTP + 2 proton + hydrogenphosphate  (cytosol)
   Genes: ERR1204053.contigs.RAST.CDS.4905
   Rhea 16600; KEGG R00571; MetaNetX MNXR96944

40. UTPcytidine 5-phosphotransferase, EC 2.7.1.48
   Cytidine + UTP => CMP + proton + UDP  (cytosol)
   Genes: ERR1204053.contigs.RAST.CDS.3776 or ERR1204053.contigs.RAST.CDS.1472
   MetaNetX MNXR73672

41. ribonucleoside-triphosphate reductase (UTP), EC 1.17.4.2
   Reduced thioredoxin + UTP => dUTP + Water + Oxidized thioredoxin  (cytosol)
   Genes: ERR1204053.contigs.RAST.CDS.3483 or ERR1204053.contigs.RAST.CDS.2336
   KEGG R02023; MetaNetX MNXR104079

42. Nucleoside-Diphosphate Kinase (ATP:dUDP), EC 2.7.4.6
   ATP + dUDP <=> ADP + dUTP  (cytosol)
   Genes: ERR1204053.contigs.RAST.CDS.2954
   Rhea 28585; KEGG R02331; MetaNetX MNXR101938

43. 5-Nucleotidase (dAMP), EC 3.1.3.5, 3.1.3.89
   dAMP(2-) + Water => 2-deoxyadenosine + hydrogenphosphate  (cytosol)
   Genes: ERR1204053.contigs.RAST.CDS.2533 or ERR1204053.contigs.RAST.CDS.551 or ERR1204053.contigs.RAST.CDS.550
   Rhea 29374; KEGG R02088; MetaNetX MNXR102036

44. 5-Nucleotidase (AMP), EC 3.1.3.5
   AMP + Water => Adenosine + hydrogenphosphate  (cytosol)
   Genes: ERR1204053.contigs.RAST.CDS.551 or ERR1204053.contigs.RAST.CDS.2533 or ERR1204053.contigs.RAST.CDS.550
   Rhea 29378; KEGG R00183; MetaNetX MNXR102037

45. 5-Nucleotidase (dGMP), EC 3.1.3.5, 3.1.3.89
   dGMP + Water => Deoxyguanosine + hydrogenphosphate  (cytosol)
   Genes: ERR1204053.contigs.RAST.CDS.550 or ERR1204053.contigs.RAST.CDS.2533 or ERR1204053.contigs.RAST.CDS.551
   Rhea 29382; KEGG R01968; MetaNetX MNXR102038

46. guanosine-3,5-bis(diphosphate) 3-diphosphatase, EC 3.1.7.2
   Water + Guanosine 3,5-bis(diphosphate) => GDP + Diphosphate  (cytosol)
   Genes: ERR1204053.contigs.RAST.CDS.3066
   MetaNetX MNXR69771

47. ribonucleoside-triphosphate reductase (ATP), EC 1.17.4.2
   ATP + Reduced thioredoxin => dATP + Water + Oxidized thioredoxin  (cytosol)
   Genes: ERR1204053.contigs.RAST.CDS.2336 or ERR1204053.contigs.RAST.CDS.3483
   KEGG R02014; MetaNetX MNXR104070

48. ribonucleoside-triphosphate reductase (GTP), EC 1.17.4.2
   GTP + Reduced thioredoxin => dGTP + Water + Oxidized thioredoxin  (cytosol)
   Genes: ERR1204053.contigs.RAST.CDS.2336 or ERR1204053.contigs.RAST.CDS.3483
   KEGG R02020; MetaNetX MNXR104073

49. Sulfate Adenylyltransferase, EC 2.7.7.4
   ATP + proton + sulfate => 5-adenylyl sulfate(2-) + Diphosphate  (cytosol)
   Genes: ERR1204053.contigs.RAST.CDS.973 or ERR1204053.contigs.RAST.CDS.972
   KEGG R00529; MetaNetX MNXR104240

50. Adenylyl-Sulfate Kinase, EC 2.7.1.25
   5-adenylyl sulfate(2-) + ATP => ADP + proton + Phosphoadenosine phosphosulfate  (cytosol)
   Genes: ERR1204053.contigs.RAST.CDS.974
   Rhea 24155; KEGG R00509; MetaNetX MNXR95159

51. Thymidine Kinase (ATP:Thymidine), EC 2.7.1.145, 2.7.1.21
   ATP + Thymidine => ADP + dTMP + proton  (cytosol)
   Genes: ERR1204053.contigs.RAST.CDS.2119
   KEGG R01567; MetaNetX MNXR104885

52. uridylate kinase (UMP), EC 2.7.4.22
   ATP + UMP => ADP + UDP  (cytosol)

53. ITPcytidine 5-phosphotransferase, EC 2.7.4.14
   Cytidine + ITP(3-) => CMP + proton + IDP(3-)  (cytosol)
   Genes: ERR1204053.contigs.RAST.CDS.183 or ERR1204053.contigs.RAST.CDS.3633
   MetaNetX MNXR73711

54. Nucleoside-Diphosphate Kinase (ATP:IDP), EC 2.7.4.6
   ATP + IDP(3-) <=> ADP + ITP(3-)  (cytosol)
   Genes: ERR1204053.contigs.RAST.CDS.2954
   Rhea 30350; KEGG R00722; MetaNetX MNXR101941

Genes: ERR1204053.contigs.RAST.CDS.2533, ERR1204053.contigs.RAST.CDS.682, ERR1204053.contigs.RAST.CDS.3909, ERR1204053.contigs.RAST.CDS.1514, ERR1204053.contigs.RAST.CDS.974, ERR1204053.contigs.RAST.CDS.1505, ERR1204053.contigs.RAST.CDS.3284, ERR1204053.contigs.RAST.CDS.976, ERR1204053.contigs.RAST.CDS.4905, ERR1204053.contigs.RAST.CDS.1472, ERR1204053.contigs.RAST.CDS.3776, ERR1204053.contigs.RAST.CDS.183, ERR1204053.contigs.RAST.CDS.3633, ERR1204053.contigs.RAST.CDS.3467, ERR1204053.contigs.RAST.CDS.2119, ERR1204053.contigs.RAST.CDS.1110, ERR1204053.contigs.RAST.CDS.159, ERR1204053.contigs.RAST.CDS.2060, ERR1204053.contigs.RAST.CDS.4869, ERR1204053.contigs.RAST.CDS.433, ERR1204053.contigs.RAST.CDS.2954, ERR1204053.contigs.RAST.CDS.550, ERR1204053.contigs.RAST.CDS.551, ERR1204053.contigs.RAST.CDS.300, ERR1204053.contigs.RAST.CDS.3066, ERR1204053.contigs.RAST.CDS.2336, ERR1204053.contigs.RAST.CDS.3483, ERR1204053.contigs.RAST.CDS.973, ERR1204053.contigs.RAST.CDS.972, ERR1204053.contigs.RAST.CDS.3571